MapMan bin: Protein biosynthesis > ribosome biogenesis > small ribosomal subunit (SSU) > SSU processome > pre-40S ribosomal subunit nuclear assembly > UtpB module > assembly factor (UTP12)
Species: Malus domestica
Database: MapMan bin assignment (PLAZA 5.0)
Identifier: 17.1.3.2.1.3.3
Parent bin: Protein biosynthesis > ribosome biogenesis > small ribosomal subunit (SSU) > SSU processome > pre-40S ribosomal subunit nuclear assembly > UtpB module

Genes assigned to this bin (1):
- MD12G1106200
